Carbohydrate-active enzymes of one genome, by CAZy family (locus or protein name [GenBank protein]).
Glycoside Hydrolases (GH) in 141 proteins; GlycosylTransferases (GT) in 68 proteins; Polysaccharide Lyases (PL) in 6 proteins; Carbohydrate Esterases (CE) in 14 proteins; Auxiliary Activitys (AA) in 3 proteins; Carbohydrate-Binding Modules (CBM) in 57 proteins

GH1 (3): GFH48_27185 [QFZ76465.1]; GFH48_25595 [QFZ76187.1]; GFH48_05575 [QFZ72807.1]
GH2 (6): GFH48_08770 [QFZ73346.1]; GFH48_00815 [QFZ72008.1]; GFH48_05265 [QFZ72756.1]; GFH48_10650 [QFZ78680.1]; GFH48_02480 [QFZ72272.1]; GFH48_06720 [QFZ72993.1]
GH3 (6): GFH48_06630 [QFZ72978.1]; GFH48_01770 [QFZ72154.1]; GFH48_25820 [QFZ76227.1]; GFH48_01640 [QFZ72134.1]; GFH48_14855 [QFZ74365.1]; GFH48_27675 [QFZ76546.1]
GH4 (2): GFH48_26295 [QFZ76310.1]; GFH48_08740 [QFZ73340.1]
GH5 (3): GFH48_06670 [QFZ72984.1]; GFH48_05125 [QFZ72730.1]; GFH48_07565 [QFZ73139.1]
GH5+CBM2 (1): GFH48_02005 [QFZ72191.1]
GH6 (1): GFH48_25395 [QFZ78939.1]
GH6+CBM3 (1): GFH48_02000 [QFZ72190.1]
GH12+CBM13 (1): GFH48_02010 [QFZ72192.1]
GH13 (10): GFH48_37835 [QFZ78291.1]; GFH48_13765 [QFZ74182.1]; GFH48_37830 (TreS) [QFZ78290.1]; GFH48_28850 [QFZ76735.1]; GFH48_08615 [QFZ73318.1]; GFH48_36835 [QFZ78122.1]; GFH48_28845 [QFZ76734.1]; GFH48_38425 [QFZ79170.1]; GFH48_13770 (TreS) [QFZ74183.1]; GFH48_10870 (TreY) [QFZ73679.1]
GH13+CBM41+CBM41+CBM48+GH13 (1): GFH48_28855 (PulA) [QFZ76736.1]
GH15 (3): GFH48_30995 [QFZ77118.1]; GFH48_09080 [QFZ73390.1]; GFH48_31340 [QFZ79041.1]
GH16+CBM13 (1): GFH48_05535 [QFZ72800.1]
GH16+CBM6 (1): GFH48_08790 [QFZ73347.1]
GH18 (3): GFH48_19770 [QFZ75208.1]; GFH48_27300 [QFZ76485.1]; GFH48_33380 [QFZ77535.1]
GH18+CBM13 (1): GFH48_03090 [QFZ78519.1]
GH18+CBM5 (1): GFH48_06125 (fragment) [QFZ78573.1]
GH20 (3): GFH48_24900 [QFZ76071.1]; GFH48_16640 [QFZ78779.1]; GFH48_25680 [QFZ76202.1]
GH23 (2): GFH48_00270 [QFZ71914.1]; GFH48_21815 [QFZ75543.1]
GH25 (2): GFH48_30910 [QFZ79033.1]; GFH48_13640 [QFZ74160.1]
GH26 (1): GFH48_00725 [QFZ71990.1]
GH27 (1): GFH48_06850 [QFZ78584.1]
GH27+CBM35 (1): GFH48_37725 [QFZ78271.1]
GH27+CBM51 (1): GFH48_35980 [QFZ77976.1]
GH29 (1): GFH48_07595 [QFZ73145.1]
GH30 (1): GFH48_25295 [QFZ76141.1]
GH30+CBM13 (1): GFH48_13300 [QFZ78721.1]
GH31 (2): GFH48_24780 (YicI) [QFZ76050.1]; GFH48_33640 [QFZ77581.1]
GH32+CBM66+CBM66 (1): GFH48_01840 [QFZ72163.1]
GH33 (3): GFH48_28685 [QFZ76706.1]; GFH48_27215 [QFZ78967.1]; GFH48_09325 [QFZ73431.1]
GH35 (2): GFH48_27555 [QFZ76524.1]; GFH48_29925 [QFZ76927.1]
GH36 (2): GFH48_37700 [QFZ78267.1]; GFH48_06830 [QFZ73015.1]
GH38 (3): GFH48_06725 [QFZ72994.1]; GFH48_08735 [QFZ73339.1]; GFH48_07555 [QFZ73137.1]
GH39 (2): GFH48_01635 [QFZ72133.1]; GFH48_31650 [QFZ77230.1]
GH42 (1): GFH48_04545 [QFZ72634.1]
GH43+CBM91 (1): GFH48_30700 [QFZ77067.1]
GH46 (2): GFH48_29825 [QFZ76910.1]; GFH48_10305 [QFZ73589.1]
GH54+CBM13+CBM13 (1): GFH48_03810 [QFZ72503.1]
GH55 (1): GFH48_37740 [QFZ78274.1]
GH63 (1): GFH48_02410 [QFZ72262.1]
GH64 (1): GFH48_37690 [QFZ78265.1]
GH65 (1): GFH48_01505 [QFZ72110.1]
GH75 (2): GFH48_36955 [QFZ79136.1]; GFH48_09360 [QFZ73437.1]
GH76+CBM35 (1): GFH48_38420 [QFZ78388.1]
GH77 (1): GFH48_26360 (MalQ) [QFZ76320.1]
GH78 (2): GFH48_02120 [QFZ72212.1]; GFH48_38125 [QFZ78340.1]
GH85 (1): GFH48_07560 [QFZ73138.1]
GH87 (1): GFH48_36535 [QFZ78070.1]
GH87+CBM32 (2): GFH48_03300 [QFZ78524.1]; GFH48_08610 [QFZ73317.1]
GH92 (5): GFH48_36160 (fragment) [QFZ78004.1]; GFH48_11260 [QFZ73745.1]; GFH48_06685 [QFZ72986.1]; GFH48_02045 [QFZ72199.1]; GFH48_03060 [QFZ78518.1]
GH95 (1): GFH48_37730 [QFZ78272.1]
GH114 (1): GFH48_05300 [QFZ72762.1]
GH128 (1): GFH48_00190 (fragment) [QFZ71901.1]
GH141 (1): GFH48_04725 (fragment) [QFZ72667.1]
GH154 (1): GFH48_10670 [QFZ73642.1]
GH158+CBM32 (1): GFH48_37750 [QFZ78276.1]
GH171 (1): GFH48_31835 [QFZ77264.1]
GH176 (3): GFH48_27350 [QFZ78969.1]; GFH48_02415 [QFZ72263.1]; GFH48_11745 [QFZ78695.1]
GH178 (1): GFH48_28285 [QFZ76645.1]
GH184 (1): GFH48_15405 [QFZ74459.1]
GHnc (6): GFH48_30040 [QFZ76946.1]; GFH48_28215 [QFZ76634.1]; GFH48_31170 [QFZ77151.1]; GFH48_15775 [QFZ74528.1]; GFH48_26060 [QFZ78949.1]; GFH48_15185 [QFZ74422.1]
GHnc+CBM50 (4): GFH48_24010 [QFZ75917.1]; GFH48_07655 [QFZ73153.1]; GFH48_31465 [QFZ77197.1]; GFH48_24005 [QFZ75916.1]
GHnc+CBM92 (1): GFH48_02065 [QFZ72202.1]
GT1 (3): GFH48_10495 [QFZ73616.1]; GFH48_10820 (MgT) [QFZ73669.1]; GFH48_03285 [QFZ72411.1]
GT2 (20): GFH48_31670 [QFZ77233.1]; GFH48_24660 [QFZ76028.1]; GFH48_24610 [QFZ76019.1]; GFH48_36260 [QFZ78022.1]; GFH48_34910 [QFZ77799.1]; GFH48_26825 [QFZ76403.1]; GFH48_19435 [QFZ75152.1]; GFH48_24690 [QFZ76033.1]; GFH48_16025 [QFZ74572.1]; GFH48_33415 [QFZ77541.1]; GFH48_24345 [QFZ75973.1]; GFH48_16555 [QFZ74662.1]; GFH48_16035 [QFZ78764.1]; GFH48_24695 [QFZ76034.1]; GFH48_19800 [QFZ75214.1]; GFH48_25405 [QFZ76159.1]; GFH48_24700 [QFZ76035.1]; GFH48_17080 [QFZ74752.1]; GFH48_21260 [QFZ75458.1]; GFH48_09810 [QFZ73508.1]
GT4 (16): GFH48_22185 (MshA) [QFZ75611.1]; GFH48_34985 [QFZ77813.1]; GFH48_29265 [QFZ76813.1]; GFH48_31330 [QFZ77174.1]; GFH48_26100 [QFZ76275.1]; GFH48_33470 [QFZ77551.1]; GFH48_26075 [QFZ76271.1]; GFH48_28275 [QFZ76643.1]; GFH48_08925 [QFZ78623.1]; GFH48_24615 [QFZ76020.1]; GFH48_33475 [QFZ77552.1]; GFH48_15205 [QFZ74425.1]; GFH48_34945 [QFZ77805.1]; GFH48_09040 [QFZ78628.1]; GFH48_07640 (GlgA) [QFZ78597.1]; GFH48_32905 [QFZ77444.1]
GT20 (1): GFH48_22545 [QFZ75671.1]
GT28 (2): GFH48_29530 (MurG) [QFZ76861.1]; GFH48_34635 [QFZ79083.1]
GT35 (1): GFH48_13755 (GlgP) [QFZ74180.1]
GT39 (2): GFH48_00510 [QFZ78470.1]; GFH48_23685 [QFZ75860.1]
GT51 (6): GFH48_15725 [QFZ74519.1]; GFH48_25150 [QFZ76116.1]; GFH48_27835 [QFZ78978.1]; GFH48_19295 [QFZ75129.1]; GFH48_19915 [QFZ75228.1]; GFH48_20785 [QFZ75374.1]
GT81 (1): GFH48_22550 [QFZ75672.1]
GT87 (3): GFH48_28190 [QFZ76629.1]; GFH48_36800 [QFZ78116.1]; GFH48_26905 [QFZ76415.1]
GT119 (4): GFH48_29525 (FtsW) [QFZ76860.1]; GFH48_26645 (RodA) [QFZ76368.1]; GFH48_20525 [QFZ75335.1]; GFH48_14515 [QFZ78741.1]
GT121 (1): GFH48_26090 [QFZ76273.1]
GTnc (6): GFH48_08130 [QFZ73233.1]; GFH48_18840 (fragment) [QFZ78826.1]; GFH48_24410 [QFZ75985.1]; GFH48_31490 [QFZ77201.1]; GFH48_16310 [QFZ74620.1]; GFH48_31665 [QFZ77232.1]
PL1 (1): GFH48_30710 [QFZ77069.1]
PL7 (1): GFH48_06620 [QFZ72976.1]
PL12 (1): GFH48_34960 [QFZ77808.1]
PL31 (1): GFH48_30070 [QFZ76952.1]
PL38 (1): GFH48_33285 [QFZ77516.1]
PLnc (1): GFH48_22195 [QFZ75613.1]
CE4 (5): GFH48_36975 [QFZ78146.1]; GFH48_07460 [QFZ73120.1]; GFH48_19760 [QFZ75206.1]; GFH48_34630 [QFZ77758.1]; GFH48_10505 [QFZ78674.1]
CE4+GT2 (2): GFH48_00715 [QFZ78474.1]; GFH48_24815 [QFZ76055.1]
CE7 (1): GFH48_36890 [QFZ78132.1]
CE9 (1): GFH48_22520 (NagA) [QFZ75668.1]
CE14 (5): GFH48_15465 (MshB) [QFZ74470.1]; GFH48_06075 [QFZ72893.1]; GFH48_10450 (fragment) [QFZ73611.1]; GFH48_00765 [QFZ71998.1]; GFH48_16055 (McA) [QFZ74577.1]
AA10 (3): GFH48_31580 [QFZ77218.1]; GFH48_10940 [QFZ73691.1]; GFH48_25425 [QFZ76162.1]
CBM2 (1): GFH48_10620 [QFZ73634.1]
CBM2+GH18 (2): GFH48_14065 [QFZ74235.1]; GFH48_25590 [QFZ76186.1]
CBM3+GHnc (1): GFH48_06990 [QFZ73039.1]
CBM6 (1): GFH48_01590 [QFZ72125.1]
CBM11+GH3 (1): GFH48_13295 [QFZ74095.1]
CBM12+GH19 (1): GFH48_37615 [QFZ78252.1]
CBM13 (2): GFH48_00735 [QFZ71992.1]; GFH48_23170 [QFZ75774.1]
CBM16+GH18 (3): GFH48_12425 [QFZ73946.1]; GFH48_15915 [QFZ74555.1]; GFH48_08730 [QFZ73338.1]
CBM32+CBM32 (1): GFH48_02610 [QFZ72298.1]
CBM32+CBM32+CBM32+GH16 (1): GFH48_01970 [QFZ78502.1]
CBM32+CBM32+GH55 (1): GFH48_03500 [QFZ72448.1]
CBM35 (1): GFH48_22505 [QFZ75665.1]
CBM35+CBM35+GH31 (1): GFH48_00375 [QFZ71932.1]
CBM42 (1): GFH48_30520 [QFZ77031.1]
CBM48+GH13 (6): GFH48_10865 (GlgX) [QFZ73678.1]; GFH48_13690 (GlgX) [QFZ74169.1]; GFH48_37850 (GlgX) [QFZ78293.1]; GFH48_13780 (GlgB) [QFZ74185.1]; GFH48_37820 (GlgB) [QFZ79157.1]; GFH48_10895 (TreZ) [QFZ73684.1]
CBM50 (2): GFH48_04330 [QFZ72596.1]; GFH48_08050 [QFZ73218.1]
CBM50+GHnc (1): GFH48_17845 [QFZ74885.1]
CBM67+GH78+CBM67 (1): GFH48_04750 [QFZ72671.1]
CBMnc (4): GFH48_05240 [QFZ72751.1]; GFH48_24210 [QFZ75950.1]; GFH48_07355 [QFZ73103.1]; GFH48_04295 [QFZ72590.1]
CBMnc+GH92 (1): GFH48_11255 [QFZ78686.1]

Together, these records describe Streptomyces fagopyri QMT-28.